Triacylglycerol biosynthesis in Cyphellophora attinorum

Class: Glycerolipid metabolism. Proteins placed by automatic annotation (unreviewed entries).

Member: diacylglycerol O-acyltransferase (EC 2.3.1.20). Genes: AB675_3373 (A0A0N1P014)
  an acyl-CoA + a 1,2-diacyl-sn-glycerol = a triacyl-sn-glycerol + CoA [RHEA:10868]
